Amino acid metabolism > biosynthesis > aspartate family > aspartate-derived amino acids > methionine > S-methylmethionine cycle > homocysteine S-methyltransferase
Allium sativum, MapMan bin assignment (PLAZA 5.0)

Identifier: 4.1.2.2.6.3.1
Parent bin: Amino acid metabolism > biosynthesis > aspartate family > aspartate-derived amino acids > methionine > S-methylmethionine cycle

Genes assigned to this bin (17):
Asa0G01153 Asa5G02371 Asa1G03769 Asa1G04063 Asa6G01558 Asa7G04626 Asa4G04057 Asa1G01254 Asa1G04058 Asa4G03534 Asa1G01225 Asa6G00072 Asa7G03631 Asa0G01548 Asa5G00137 Asa4G04055 Asa2G03555
